Peroxisomal fatty acid beta-oxidation in Trichophyton equinum CBS 127.97

Class: Lipid metabolism. Proteins placed by automatic annotation (unreviewed entries).

Member: acyl-CoA oxidase (EC 1.3.3.6). Genes: TEQG_05729 (F2PXW6)
  a 2,3-saturated acyl-CoA + O2 = a (2E)-enoyl-CoA + H2O2 [RHEA:38959]
